Organism: Marchantia polymorpha
Source: MapMan bin assignment (MapMan store resource 538)

Genes assigned to this bin (27):
mapoly0004s0074 mapoly0004s0075 mapoly0004s0163 mapoly0004s0164 mapoly0021s0018 mapoly0041s0136 mapoly0041s0137 mapoly0041s0138 mapoly0041s0139 mapoly0041s0141 mapoly0041s0142 mapoly0041s0143 mapoly0041s0144 mapoly0041s0145 mapoly0047s0106 mapoly0047s0108 mapoly0050s0051 mapoly0050s0052 mapoly0050s0053 mapoly0058s0013 mapoly0091s0078 mapoly0091s0079 mapoly0091s0080 mapoly0091s0081 mapoly0278s0004
mapoly0278s0005 mapoly0278s0006

MapMan bin: Photosynthesis > photophosphorylation > photosystem II > repair and reassembly cycle > stabilizing factor (ELIP)
Identifier: 1.1.1.4.3
Parent bin: Photosynthesis > photophosphorylation > photosystem II > repair and reassembly cycle
